A KEGG organism pathway
Organism: Brochothrix thermosphacta (Prokaryotes > Bacteria > Bacilli > Brochothrix)
Derived from the reference map by orthology, which does not show that the pathway is active here.

## Reaction sequence 1
1) 5-Phospho-alpha-D-ribose 1-diphosphate + L-Glutamine => 5-Phosphoribosylamine. 5-Phosphoribosylamine + Diphosphate + L-Glutamate <=> L-Glutamine + 5-Phospho-alpha-D-ribose 1-diphosphate + H2O (R01072, EC 2.4.2.14). Catalysed by amidophosphoribosyltransferase: CNY62_09040.
2) 5-Phosphoribosylamine => 5'-Phosphoribosylglycinamide. ATP + 5-Phosphoribosylamine + Glycine <=> ADP + Orthophosphate + 5'-Phosphoribosylglycinamide (R04144, EC 6.3.4.13). Catalysed by phosphoribosylamine---glycine ligase: CNY62_09060.
3) 5'-Phosphoribosylglycinamide => 5'-Phosphoribosyl-N-formylglycinamide. 10-Formyltetrahydrofolate + 5'-Phosphoribosylglycinamide <=> Tetrahydrofolate + 5'-Phosphoribosyl-N-formylglycinamide (R04325, EC 2.1.2.2). Catalysed by phosphoribosylglycinamide formyltransferase 1: CNY62_09050.
4) 5'-Phosphoribosyl-N-formylglycinamide => 2-(Formamido)-N1-(5'-phosphoribosyl)acetamidine. ATP + 5'-Phosphoribosyl-N-formylglycinamide + L-Glutamine + H2O <=> ADP + Orthophosphate + 2-(Formamido)-N1-(5'-phosphoribosyl)acetamidine + L-Glutamate (R04463, EC 6.3.5.3). Catalysed by phosphoribosylformylglycinamidine synthase subunit PurS: CNY62_09025; phosphoribosylformylglycinamidine synthase subunit PurQ / glutaminase: CNY62_09030; phosphoribosylformylglycinamidine synthase subunit PurL: CNY62_09035.
5) 2-(Formamido)-N1-(5'-phosphoribosyl)acetamidine => Aminoimidazole ribotide. ATP + 2-(Formamido)-N1-(5'-phosphoribosyl)acetamidine <=> ADP + Orthophosphate + Aminoimidazole ribotide (R04208, EC 6.3.3.1). Catalysed by phosphoribosylformylglycinamidine cyclo-ligase: CNY62_09045.
6) Aminoimidazole ribotide => 5-Carboxyamino-1-(5-phospho-D-ribosyl)imidazole. ATP + Aminoimidazole ribotide + HCO3- <=> ADP + Orthophosphate + 5-Carboxyamino-1-(5-phospho-D-ribosyl)imidazole (R07404, EC 6.3.4.18). Catalysed by 5-(carboxyamino)imidazole ribonucleotide synthase: CNY62_09010.
7) 5-Carboxyamino-1-(5-phospho-D-ribosyl)imidazole <=> 1-(5-Phospho-D-ribosyl)-5-amino-4-imidazolecarboxylate (R07405, EC 5.4.99.18). Catalysed by 5-(carboxyamino)imidazole ribonucleotide mutase: purE (CNY62_09005).
8) 1-(5-Phospho-D-ribosyl)-5-amino-4-imidazolecarboxylate <=> 1-(5'-Phosphoribosyl)-5-amino-4-(N-succinocarboxamide)-imidazole. ATP + 1-(5-Phospho-D-ribosyl)-5-amino-4-imidazolecarboxylate + L-Aspartate <=> ADP + Orthophosphate + 1-(5'-Phosphoribosyl)-5-amino-4-(N-succinocarboxamide)-imidazole (R04591, EC 6.3.2.6). Catalysed by phosphoribosylaminoimidazole-succinocarboxamide synthase: CNY62_09020.
9) 1-(5'-Phosphoribosyl)-5-amino-4-(N-succinocarboxamide)-imidazole <=> 1-(5'-Phosphoribosyl)-5-amino-4-imidazolecarboxamide. 1-(5'-Phosphoribosyl)-5-amino-4-(N-succinocarboxamide)-imidazole <=> Fumarate + 1-(5'-Phosphoribosyl)-5-amino-4-imidazolecarboxamide (R04559, EC 4.3.2.2). Catalysed by adenylosuccinate lyase: CNY62_09015.
10) 1-(5'-Phosphoribosyl)-5-amino-4-imidazolecarboxamide => 1-(5'-Phosphoribosyl)-5-formamido-4-imidazolecarboxamide. 10-Formyltetrahydrofolate + 1-(5'-Phosphoribosyl)-5-amino-4-imidazolecarboxamide <=> Tetrahydrofolate + 1-(5'-Phosphoribosyl)-5-formamido-4-imidazolecarboxamide (R04560, EC 2.1.2.3). Catalysed by phosphoribosylaminoimidazolecarboxamide formyltransferase / IMP cyclohydrolase: purH (CNY62_09055).
11) 1-(5'-Phosphoribosyl)-5-formamido-4-imidazolecarboxamide <=> IMP. IMP + H2O <=> 1-(5'-Phosphoribosyl)-5-formamido-4-imidazolecarboxamide (R01127, EC 3.5.4.10). Catalysed by phosphoribosylaminoimidazolecarboxamide formyltransferase / IMP cyclohydrolase: purH.

## Reaction sequence 2
1) IMP => Xanthosine 5'-phosphate. IMP + NAD+ + H2O <=> Xanthosine 5'-phosphate + NADH + H+ (R01130, EC 1.1.1.205). Catalysed by IMP dehydrogenase: CNY62_05975.
2) Xanthosine 5'-phosphate => GMP. ATP + Xanthosine 5'-phosphate + Ammonia <=> AMP + Diphosphate + GMP (R01230, EC 6.3.5.2). Catalysed by GMP synthase (glutamine-hydrolysing): CNY62_00995. Alternatively: ATP + Xanthosine 5'-phosphate + L-Glutamine + H2O <=> AMP + Diphosphate + GMP + L-Glutamate (R01231, EC 6.3.5.2). Catalysed by GMP synthase (glutamine-hydrolysing): CNY62_00995.
3) GMP <=> GDP. ATP + GMP <=> ADP + GDP (R00332, EC 2.7.4.8). Catalysed by guanylate kinase: CNY62_11755.
4) GDP <=> GTP. ATP + GDP <=> ADP + GTP (R00330, EC 2.7.4.6). Catalysed by nucleoside-diphosphate kinase: CNY62_09840.

## Reaction sequence 3
1) IMP => N6-(1,2-Dicarboxyethyl)-AMP. GTP + IMP + L-Aspartate <=> GDP + Orthophosphate + N6-(1,2-Dicarboxyethyl)-AMP (R01135, EC 6.3.4.4). Catalysed by adenylosuccinate synthase: CNY62_05740.
2) N6-(1,2-Dicarboxyethyl)-AMP => AMP. N6-(1,2-Dicarboxyethyl)-AMP <=> Fumarate + AMP (R01083, EC 4.3.2.2). Catalysed by adenylosuccinate lyase: CNY62_09015.
3) AMP <=> ADP. ATP + AMP <=> 2 ADP (R00127, EC 2.7.4.3). Catalysed by adenylate kinase: CNY62_06575.
4) ADP <=> ATP. ATP + NDP <=> ADP + Nucleoside triphosphate (R00331, EC 2.7.4.6). Catalysed by nucleoside-diphosphate kinase: CNY62_09840.

## Reaction sequence 4
1) ADP => dADP. dADP + Thioredoxin disulfide + H2O <=> Thioredoxin + ADP (R02017, EC 1.17.4.1). Catalysed by ribonucleoside-diphosphate reductase alpha chain: CNY62_10775; ribonucleoside-diphosphate reductase beta chain: CNY62_10780.
2) dADP <=> dATP. ATP + dADP <=> ADP + dATP (R01137, EC 2.7.4.6). Catalysed by nucleoside-diphosphate kinase: CNY62_09840.
3) New starting compound: GDP => dGDP. dGDP + Thioredoxin disulfide + H2O <=> GDP + Thioredoxin (R02019, EC 1.17.4.1). Catalysed by ribonucleoside-diphosphate reductase alpha chain: CNY62_10775; ribonucleoside-diphosphate reductase beta chain: CNY62_10780.
4) dGDP <=> dGTP. ATP + dGDP <=> ADP + dGTP (R01857, EC 2.7.4.6). Catalysed by nucleoside-diphosphate kinase: CNY62_09840.
5) New starting compound: CDP => dCDP. dCDP + Thioredoxin disulfide + H2O <=> Thioredoxin + CDP (R02024, EC 1.17.4.1). Catalysed by ribonucleoside-diphosphate reductase alpha chain: CNY62_10775; ribonucleoside-diphosphate reductase beta chain: CNY62_10780.
6) dCDP => dCTP. ATP + dCDP <=> ADP + dCTP (R02326, EC 2.7.4.6). Catalysed by nucleoside-diphosphate kinase: CNY62_09840.
7) New starting compound: UDP => dUDP. dUDP + Thioredoxin disulfide + H2O <=> Thioredoxin + UDP (R02018, EC 1.17.4.1). Catalysed by ribonucleoside-diphosphate reductase alpha chain: CNY62_10775; ribonucleoside-diphosphate reductase beta chain: CNY62_10780.
8) dUDP => dUTP. ATP + dUDP <=> ADP + dUTP (R02331, EC 2.7.4.6). Catalysed by nucleoside-diphosphate kinase: CNY62_09840.

## Further reactions
- Inosine <=> Hypoxanthine. Inosine + Orthophosphate <=> Hypoxanthine + alpha-D-Ribose 1-phosphate (R01863, EC 2.4.2.1). Catalysed by purine-nucleoside phosphorylase: CNY62_04640, CNY62_09720; purine-nucleoside phosphorylase: deoD (CNY62_10945).
- Guanosine <=> Guanine. Guanosine + Orthophosphate <=> Guanine + alpha-D-Ribose 1-phosphate (R02147, EC 2.4.2.1). Catalysed by purine-nucleoside phosphorylase: CNY62_04640, CNY62_09720; purine-nucleoside phosphorylase: deoD.
- D-Ribose 5-phosphate => 5-Phospho-alpha-D-ribose 1-diphosphate. ATP + D-Ribose 5-phosphate <=> AMP + 5-Phospho-alpha-D-ribose 1-diphosphate (R01049, EC 2.7.6.1). Catalysed by ribose-phosphate pyrophosphokinase: CNY62_06165, CNY62_07100.
- 1-(5'-Phosphoribosyl)-5-amino-4-imidazolecarboxamide <=> 5-Amino-4-imidazolecarboxyamide. 1-(5'-Phosphoribosyl)-5-amino-4-imidazolecarboxamide + Diphosphate <=> 5-Amino-4-imidazolecarboxyamide + 5-Phospho-alpha-D-ribose 1-diphosphate (R04378, EC 2.4.2.7). Catalysed by adenine phosphoribosyltransferase: CNY62_02015.
- Adenine => Hypoxanthine. Adenine + H2O <=> Hypoxanthine + Ammonia (R01244, EC 3.5.4.2). Catalysed by adenine deaminase: ade (CNY62_03990).
- Hypoxanthine => IMP. IMP + Diphosphate <=> Hypoxanthine + 5-Phospho-alpha-D-ribose 1-diphosphate (R01132, EC 2.4.2.8). Catalysed by hypoxanthine phosphoribosyltransferase: hpt (CNY62_06220).
- Adenine <=> Deoxyadenosine. Deoxyadenosine + Orthophosphate <=> Adenine + 2-Deoxy-D-ribose 1-phosphate (R02557, EC 2.4.2.1). Catalysed by purine-nucleoside phosphorylase: CNY62_04640, CNY62_09720; purine-nucleoside phosphorylase: deoD.
- dAMP <=> dADP. ATP + dAMP <=> ADP + dADP (R01547, EC 2.7.4.3). Catalysed by adenylate kinase: CNY62_06575.
- Deoxyinosine <=> Hypoxanthine. Deoxyinosine + Orthophosphate <=> Hypoxanthine + 2-Deoxy-D-ribose 1-phosphate (R02748, EC 2.4.2.1). Catalysed by purine-nucleoside phosphorylase: CNY62_04640, CNY62_09720; purine-nucleoside phosphorylase: deoD.
- AMP <=> Adenine. AMP + Diphosphate <=> Adenine + 5-Phospho-alpha-D-ribose 1-diphosphate (R00190, EC 2.4.2.7). Catalysed by adenine phosphoribosyltransferase: CNY62_02015.
- Adenosine <=> Adenine. Adenosine + Orthophosphate <=> Adenine + alpha-D-Ribose 1-phosphate (R01561, EC 2.4.2.1). Catalysed by purine-nucleoside phosphorylase: CNY62_04640, CNY62_09720; purine-nucleoside phosphorylase: deoD.
- Xanthine => Xanthosine 5'-phosphate. Xanthosine 5'-phosphate + Diphosphate <=> Xanthine + 5-Phospho-alpha-D-ribose 1-diphosphate (R02142, EC 2.4.2.22, 2.4.2.8). Catalysed by hypoxanthine phosphoribosyltransferase: hpt; xanthine phosphoribosyltransferase: CNY62_10830.
- Xanthosine <=> Xanthine. Xanthosine + Orthophosphate <=> Xanthine + alpha-D-Ribose 1-phosphate (R02297, EC 2.4.2.1). Catalysed by purine-nucleoside phosphorylase: CNY62_04640, CNY62_09720; purine-nucleoside phosphorylase: deoD.
- ATP => dATP. ATP + Formate <=> dATP + CO2 + H2O (R11634, EC 1.1.98.6). Catalysed by ribonucleoside-triphosphate reductase (formate): CNY62_03235.
- GMP => IMP. IMP + Ammonia + NADP+ <=> GMP + NADPH + H+ (R01134, EC 1.7.1.7). Catalysed by GMP reductase: guaC (CNY62_06010).
- Guanine => GMP. GMP + Diphosphate <=> Guanine + 5-Phospho-alpha-D-ribose 1-diphosphate (R01229, EC 2.4.2.22, 2.4.2.8). Catalysed by hypoxanthine phosphoribosyltransferase: hpt; xanthine phosphoribosyltransferase: CNY62_10830.
- dGTP => dGMP. dGTP + H2O <=> dGMP + Diphosphate (R01855, EC 3.6.1.-). Catalysed by XTP/dITP diphosphohydrolase: CNY62_01570.
- dGMP <=> dGDP. ATP + dGMP <=> ADP + dGDP (R02090, EC 2.7.4.8). Catalysed by guanylate kinase: CNY62_11755.
- N6-Succino-2-amino-2'-deoxyadenylate => dZMP. N6-Succino-2-amino-2'-deoxyadenylate <=> dZMP + Fumarate (R12851, EC 4.3.2.2). Catalysed by adenylosuccinate lyase: CNY62_09015.
- dZMP => dZDP. dZMP + ATP <=> dZDP + ADP (R12852, EC 2.7.4.8). Catalysed by guanylate kinase: CNY62_11755.
- dZDP => dZTP. dZDP + ATP <=> dZTP + ADP (R12853, EC 2.7.4.6). Catalysed by nucleoside-diphosphate kinase: CNY62_09840.
- Deoxyguanosine <=> Guanine. Deoxyguanosine + Orthophosphate <=> Guanine + 2-Deoxy-D-ribose 1-phosphate (R01969, EC 2.4.2.1). Catalysed by purine-nucleoside phosphorylase: CNY62_04640, CNY62_09720; purine-nucleoside phosphorylase: deoD.
- GTP => Guanosine 3'-diphosphate 5'-triphosphate. ATP + GTP <=> AMP + Guanosine 3'-diphosphate 5'-triphosphate (R00429, EC 2.7.6.5). Catalysed by GTP diphosphokinase / guanosine-3',5'-bis(diphosphate) 3'-diphosphatase: CNY62_02005; GTP pyrophosphokinase: CNY62_03065, CNY62_04115.
- Guanosine 3'-diphosphate 5'-triphosphate <=> Guanosine 3',5'-bis(diphosphate). Guanosine 3'-diphosphate 5'-triphosphate + H2O <=> Guanosine 3',5'-bis(diphosphate) + Orthophosphate (R03409, EC 3.6.1.11, 3.6.1.40). Catalysed by exopolyphosphatase / guanosine-5'-triphosphate,3'-diphosphate pyrophosphatase: CNY62_03095.
- Guanosine 3',5'-bis(diphosphate) <=> GDP. Guanosine 3',5'-bis(diphosphate) + H2O <=> GDP + Diphosphate (R00336, EC 3.1.7.2). Catalysed by GTP diphosphokinase / guanosine-3',5'-bis(diphosphate) 3'-diphosphatase: CNY62_02005.
- GTP => dGTP. GTP + Formate <=> dGTP + CO2 + H2O (R11633, EC 1.1.98.6). Catalysed by ribonucleoside-triphosphate reductase (formate): CNY62_03235.
- IDP <=> ITP. ATP + IDP <=> ADP + ITP (R00722, EC 2.7.4.6). Catalysed by nucleoside-diphosphate kinase: CNY62_09840.
- ITP => IMP. ITP + H2O <=> IMP + Diphosphate (R00720, EC 3.6.1.66). Catalysed by XTP/dITP diphosphohydrolase: CNY62_01570.
- ADP-ribose => D-Ribose 5-phosphate. ADP-ribose + H2O <=> AMP + D-Ribose 5-phosphate (R01054, EC 3.6.1.13, 3.6.1.-). Catalysed by ADP-ribose diphosphatase: CNY62_09705.
- alpha-D-Ribose 1-phosphate <=> D-Ribose 5-phosphate (R01057, EC 5.4.2.2, 5.4.2.7). Catalysed by phosphoglucomutase: CNY62_01030; phosphopentomutase: deoB (CNY62_03615).
- XTP => Xanthosine 5'-phosphate. XTP + H2O <=> Xanthosine 5'-phosphate + Diphosphate (R02720, EC 3.6.1.66). Catalysed by XTP/dITP diphosphohydrolase: CNY62_01570.
- dIDP <=> dITP. ATP + dIDP <=> ADP + dITP (R03530, EC 2.7.4.6). Catalysed by nucleoside-diphosphate kinase: CNY62_09840.
- dITP => 2'-Deoxyinosine 5'-phosphate. dITP + H2O <=> 2'-Deoxyinosine 5'-phosphate + Diphosphate (R03531, EC 3.6.1.66). Catalysed by XTP/dITP diphosphohydrolase: CNY62_01570.
- 2',3'-Cyclic AMP => 3'-AMP. 2',3'-Cyclic AMP + H2O <=> 3'-AMP (R03537, EC 3.1.4.16). Catalysed by 2',3'-cyclic-nucleotide 2'-phosphodiesterase: CNY62_12205.
- 2',3'-Cyclic GMP => Guanosine 3'-phosphate. 2',3'-Cyclic GMP + H2O <=> Guanosine 3'-phosphate (R05135, EC 3.1.4.16). Catalysed by 2',3'-cyclic-nucleotide 2'-phosphodiesterase: CNY62_12205.

The pathway described above: Purine metabolism - Brochothrix thermosphacta
KEGG pathway bths00230
Class: Metabolism > Nucleotide metabolism

## Modules complete in this genome
- De novo purine biosynthesis, PRPP + glutamine => IMP (M00048)
- Adenine ribonucleotide biosynthesis, IMP => ADP,ATP (M00049)
- Guanine ribonucleotide biosynthesis, IMP => GDP,GTP (M00050)
- Deoxyribonucleotide biosynthesis, ADP/GDP/CDP/UDP => dATP/dGTP/dCTP/dUTP (M00053)
- PRPP biosynthesis, ribose-5P => PRPP (M00005)
